Organism: Linum usitatissimum
Source: PlantRegMap
Method: promoter motif matches that lie in conserved elements or pass the FunTFBS conservation filter

Targets with a functional binding site (FunTFBS) (11):
Lus10024213.g, Lus10007555.g, Lus10031251.g, Lus10026387.g, Lus10026616.g, Lus10021342.g, Lus10029113.g, Lus10025739.g, Lus10038495.g, Lus10035694.g, Lus10020353.g

Regulon: Lus10037568.g targets
